A KEGG organism pathway
Organism: Aeribacillus composti (Prokaryotes > Bacteria > Bacilli > Aeribacillus)
The steps and any description are KEGG's general ones. This genome's genes are matched to them by orthology.

## Reaction sequence 1 (genes listed for only part of it)
1) Catechol => 2-Hydroxymuconate semialdehyde. Catechol + Oxygen <=> 2-Hydroxymuconate semialdehyde (R00816, EC 1.13.11.2). Catalysed by catechol 2,3-dioxygenase: RI196_07890; catechol 2,3-dioxygenase: RI196_01825.
2) 2-Hydroxymuconate semialdehyde => 2-Hydroxymuconate. 2-Hydroxymuconate semialdehyde + NAD+ + H2O <=> 2-Hydroxymuconate + NADH + H+ (R02762, EC 1.2.1.85). Catalysed by aminomuconate-semialdehyde/2-hydroxymuconate-6-semialdehyde dehydrogenase: RI196_01670.
3) 2-Hydroxymuconate <=> gamma-Oxalocrotonate (R03966, EC 5.3.2.6). Catalysed by 4-oxalocrotonate tautomerase: RI196_01090, RI196_01645, RI196_07900.
4) gamma-Oxalocrotonate => 2-Hydroxy-2,4-pentadienoate. gamma-Oxalocrotonate <=> 2-Hydroxy-2,4-pentadienoate + CO2 (R02602, EC 4.1.1.77). Catalysed by 2-oxo-3-hexenedioate decarboxylase: RI196_01650.
Alternative to steps 2-4: 2-Hydroxymuconate semialdehyde => 2-Hydroxy-2,4-pentadienoate. 2-Hydroxy-2,4-pentadienoate + Formate <=> 2-Hydroxymuconate semialdehyde + H2O (R02604, EC 3.7.1.9). Catalysed by 2-hydroxymuconate-semialdehyde hydrolase: RI196_07895.
5) 2-Hydroxy-2,4-pentadienoate => 4-Hydroxy-2-oxopentanoate. 2-Hydroxy-2,4-pentadienoate + H2O <=> 4-Hydroxy-2-oxopentanoate (R02601, EC 4.2.1.80). Catalysed by 2-keto-4-pentenoate hydratase: RI196_01665.
6) 4-Hydroxy-2-oxopentanoate => Pyruvate + Acetaldehyde. Acetaldehyde + Pyruvate <=> 4-Hydroxy-2-oxopentanoate (R00750, EC 4.1.3.39). Catalysed by 4-hydroxy 2-oxovalerate aldolase: dmpG (RI196_01655).
7) Acetaldehyde <=> Acetyl-CoA. Acetaldehyde + CoA + NAD+ <=> Acetyl-CoA + NADH + H+ (R00228, EC 1.2.1.10). Catalysed by acetaldehyde dehydrogenase: RI196_01660.
8) New starting compound: 4-Methylcatechol => 2-Hydroxy-5-methyl-cis,cis-muconic semialdehyde. 4-Methylcatechol + Oxygen <=> 2-Hydroxy-5-methyl-cis,cis-muconic semialdehyde (R05295, EC 1.13.11.2). Catalysed by catechol 2,3-dioxygenase: RI196_07890; catechol 2,3-dioxygenase: RI196_01825.
9) 2-Hydroxy-5-methyl-cis,cis-muconic semialdehyde => 2-Hydroxy-5-methyl-cis,cis-muconate. 2-Hydroxy-5-methyl-cis,cis-muconic semialdehyde + NAD+ + H2O <=> 2-Hydroxy-5-methyl-cis,cis-muconate + NADH + H+ (R05353, EC 1.2.1.85). Catalysed by aminomuconate-semialdehyde/2-hydroxymuconate-6-semialdehyde dehydrogenase: RI196_01670.
10) 2-Hydroxy-5-methyl-cis,cis-muconate <=> 2-Oxo-5-methyl-cis-muconate (R05389, EC 5.3.2.6). Catalysed by 4-oxalocrotonate tautomerase: RI196_01090, RI196_01645, RI196_07900.
11) 2-Oxo-5-methyl-cis-muconate => 2-Hydroxy-cis-hex-2,4-dienoate. 2-Oxo-5-methyl-cis-muconate <=> 2-Hydroxy-cis-hex-2,4-dienoate + CO2 (R05374, EC 4.1.1.77). Catalysed by 2-oxo-3-hexenedioate decarboxylase: RI196_01650.
Alternative to steps 9-11: 2-Hydroxy-5-methyl-cis,cis-muconic semialdehyde => 2-Hydroxy-cis-hex-2,4-dienoate. 2-Hydroxy-5-methyl-cis,cis-muconic semialdehyde + H2O <=> Formate + 2-Hydroxy-cis-hex-2,4-dienoate (R05865, EC 3.7.1.9). Catalysed by 2-hydroxymuconate-semialdehyde hydrolase: RI196_07895.
12) 2-Hydroxy-cis-hex-2,4-dienoate => 4-Hydroxy-2-oxohexanoic acid. Reaction R05864. No gene is listed for this step.
13) 4-Hydroxy-2-oxohexanoic acid => Pyruvate + Propanal. Reaction R05298. No gene is listed for this step.
14) Propanal => Propanoyl-CoA. Reaction R09097. No gene is listed for this step.

## Further reactions
Cyclohexane-1-carboxylate => Cyclohexane-1-carbonyl-CoA. Cyclohexane-1-carboxylate + CoA + ATP <=> Cyclohexane-1-carbonyl-CoA + AMP + Diphosphate (R05620, EC 6.2.1.-). Catalysed by cyclohexanecarboxylate-CoA ligase: RI196_06255.
3-Oxoadipyl-CoA => Succinyl-CoA + Acetyl-CoA. Succinyl-CoA + Acetyl-CoA <=> CoA + 3-Oxoadipyl-CoA (R00829, EC 2.3.1.16). Catalysed by acetyl-CoA acyltransferase: RI196_04225.
3-Hydroxypimeloyl-CoA => 3-Oxopimeloyl-CoA. 3-Hydroxypimeloyl-CoA + NAD+ <=> 3-Oxopimeloyl-CoA + NADH + H+ (R05305, EC 1.1.1.35). Catalysed by 3-hydroxyacyl-CoA dehydrogenase: RI196_04220.
3-Oxopimeloyl-CoA => Glutaryl-CoA. 3-Oxopimeloyl-CoA + CoA <=> Glutaryl-CoA + Acetyl-CoA (R05586, EC 2.3.1.16). Catalysed by acetyl-CoA acyltransferase: RI196_04225.
(S)-3-Hydroxybutanoyl-CoA => Acetoacetyl-CoA. (S)-3-Hydroxybutanoyl-CoA + NADP+ <=> Acetoacetyl-CoA + NADPH + H+ (R01976, EC 1.1.1.157). Catalysed by 3-hydroxybutyryl-CoA dehydrogenase: RI196_03280, RI196_06425, RI196_06430.
Acetoacetyl-CoA => Acetyl-CoA. 2 Acetyl-CoA <=> CoA + Acetoacetyl-CoA (R00238, EC 2.3.1.16, 2.3.1.9). Catalysed by acetyl-CoA C-acetyltransferase: RI196_14685, RI196_03140, RI196_07405, RI196_07430; acetyl-CoA acyltransferase: RI196_04225.
Glutaryl-CoA => Glutaconyl-1-CoA. Glutaryl-CoA + Acceptor <=> Glutaconyl-1-CoA + Reduced acceptor (R05579, EC 1.3.99.32). Catalysed by glutaryl-CoA dehydrogenase (non-decarboxylating): RI196_09345.
3-Hydroxybenzoate => 2,5-Dihydroxybenzoate. 3-Hydroxybenzoate + Oxygen + NADH + H+ <=> 2,5-Dihydroxybenzoate + NAD+ + H2O (R02589, EC 1.14.13.24). Catalysed by 3-hydroxybenzoate 6-monooxygenase: RI196_06210.
3-Sulfocatechol => 2-Hydroxymuconate. 3-Sulfocatechol + Oxygen + H2O <=> 2-Hydroxymuconate + Sulfite (R07795, EC 1.13.11.2). Catalysed by catechol 2,3-dioxygenase: RI196_07890; catechol 2,3-dioxygenase: RI196_01825.

The pathway described above: Benzoate degradation - Aeribacillus composti
KEGG pathway acop00362
Class: Metabolism > Xenobiotics biodegradation and metabolism

## Modules complete in this genome
Catechol meta-cleavage, catechol => acetyl-CoA / 4-methylcatechol => propanoyl-CoA (M00569)
